One carbon pool by folate - Legionella cherrii
KEGG pathway lcj00670
Organism: Legionella cherrii (Prokaryotes > Bacteria > other Gammaproteobacteria > Legionella)
The steps and any description are KEGG's general ones. This genome's genes are matched to them by orthology.
Class: Metabolism > Metabolism of cofactors and vitamins

C1-unit interconversion, prokaryotes (module M00140, partly present):
Step 1: Tetrahydrofolate <=> 5,10-Methylenetetrahydrofolate. 5,10-Methylenetetrahydrofolate + Glycine + H2O <=> Tetrahydrofolate + L-Serine (R00945, EC 2.1.2.1). Catalysed by glycine hydroxymethyltransferase: glyA (NCTC11976_01613).
Step 2: 5,10-Methylenetetrahydrofolate <=> 5,10-Methenyltetrahydrofolate. 5,10-Methylenetetrahydrofolate + NADP+ <=> 5,10-Methenyltetrahydrofolate + NADPH (R01220, EC 1.5.1.5). Catalysed by methylenetetrahydrofolate dehydrogenase (NADP+) / methenyltetrahydrofolate cyclohydrolase: FolD (NCTC11976_01965).
Step 3: 5,10-Methenyltetrahydrofolate <=> 10-Formyltetrahydrofolate. 5,10-Methenyltetrahydrofolate + H2O <=> 10-Formyltetrahydrofolate + H+ (R01655, EC 3.5.4.9). Catalysed by methylenetetrahydrofolate dehydrogenase (NADP+) / methenyltetrahydrofolate cyclohydrolase: FolD.
Step 4: 10-Formyltetrahydrofolate <=> Tetrahydrofolate. Reaction R00943. No gene is listed for this step.

Further reactions:
* Tetrahydrofolate <=> 5,10-Methylenetetrahydrofolate. [Protein]-S8-aminomethyldihydrolipoyllysine + Tetrahydrofolate <=> Dihydrolipoylprotein + 5,10-Methylenetetrahydrofolate + Ammonia (R04125, EC 2.1.2.10). Catalysed by glycine cleavage system T protein (aminomethyltransferase): gcvT (NCTC11976_00521).
* 5,10-Methylenetetrahydrofolate <=> Dihydrofolate. dUMP + 5,10-Methylenetetrahydrofolate <=> Dihydrofolate + dTMP (R02101, EC 2.1.1.45). Catalysed by thymidylate synthase: thyA (NCTC11976_00805).
* Dihydrofolate <=> Tetrahydrofolate. Tetrahydrofolate + NAD+ <=> Dihydrofolate + NADH + H+ (R00936, EC 1.5.1.3). Catalysed by dihydrofolate reductase: folA (NCTC11976_01071).
* Dihydrofolate <=> Tetrahydrofolate. Tetrahydrofolate + NADP+ <=> Dihydrofolate + NADPH + H+ (R00939, EC 1.5.1.3). Catalysed by dihydrofolate reductase: folA.
* 5,10-Methenyltetrahydrofolate => Folinic acid. Folinic acid <=> 5,10-Methenyltetrahydrofolate + H2O (R02300, EC 2.1.2.10). Catalysed by glycine cleavage system T protein (aminomethyltransferase): gcvT.
* Folinic acid => 5,10-Methenyltetrahydrofolate. ATP + Folinic acid + H+ <=> ADP + Orthophosphate + 5,10-Methenyltetrahydrofolate (R02301, EC 6.3.3.2). Catalysed by 5-formyltetrahydrofolate cyclo-ligase: fthC (NCTC11976_03294).
* 5,10-Methenyltetrahydrofolate => Tetrahydrofolate. 5'-Phosphoribosylglycinamide + 5,10-Methenyltetrahydrofolate + H2O <=> 5'-Phosphoribosyl-N-formylglycinamide + Tetrahydrofolate (R04326, EC 2.1.2.2). Catalysed by phosphoribosylglycinamide formyltransferase 1: purN_1 (NCTC11976_00510), purN_2 (NCTC11976_00511).
* 10-Formyltetrahydrofolate => Tetrahydrofolate. L-Methionyl-tRNA + 10-Formyltetrahydrofolate <=> Tetrahydrofolate + N-Formylmethionyl-tRNA (R03940, EC 2.1.2.9). Catalysed by methionyl-tRNA formyltransferase: fmt_1 (NCTC11976_01383), fmt_2 (NCTC11976_01384).
* 10-Formyltetrahydrofolate <=> Tetrahydrofolate. 10-Formyltetrahydrofolate + 5'-Phosphoribosylglycinamide <=> Tetrahydrofolate + 5'-Phosphoribosyl-N-formylglycinamide (R04325, EC 2.1.2.2). Catalysed by phosphoribosylglycinamide formyltransferase 1: purN_1, purN_2.
* 10-Formyltetrahydrofolate <=> Tetrahydrofolate. 10-Formyltetrahydrofolate + 1-(5'-Phosphoribosyl)-5-amino-4-imidazolecarboxamide <=> Tetrahydrofolate + 1-(5'-Phosphoribosyl)-5-formamido-4-imidazolecarboxamide (R04560, EC 2.1.2.3). Catalysed by phosphoribosylaminoimidazolecarboxamide formyltransferase / IMP cyclohydrolase: purH (NCTC11976_03286).
* Folate => Tetrahydrofolate. Tetrahydrofolate + 2 NAD+ <=> Folate + 2 NADH + 2 H+ (R00937, EC 1.5.1.3). Catalysed by dihydrofolate reductase: folA.
* Folate => Tetrahydrofolate. Tetrahydrofolate + 2 NADP+ <=> Folate + 2 NADPH + 2 H+ (R00940, EC 1.5.1.3). Catalysed by dihydrofolate reductase: folA.
* Folate <=> Dihydrofolate. Dihydrofolate + NAD+ <=> Folate + NADH + H+ (R02235, EC 1.5.1.3). Catalysed by dihydrofolate reductase: folA.
* Folate <=> Dihydrofolate. Dihydrofolate + NADP+ <=> Folate + NADPH + H+ (R02236, EC 1.5.1.3). Catalysed by dihydrofolate reductase: folA.

Modules complete in this genome:
* Glycine cleavage system (M00621)
